Flagellar assembly - Geobacter anodireducens
KEGG pathway gao02040
Organism: Geobacter anodireducens (Prokaryotes > Bacteria > Thermodesulfobacteriota > Geobacter)
Genes are placed on KEGG's reference pathway by orthology. The organism may not use every step.
Only part of this genome's gene assignments is listed here.
Class: Cellular Processes > Cell motility

## Genes
flgC (A2G06_01825): flagellar basal-body rod protein FlgC [K02388]
A2G06_01880: flagellar biosynthesis protein FlgE [K02390]
flgG (A2G06_14355): flagellar basal-body rod protein FlgG [K02392]
A2G06_14315: flagellar biosynthesis protein FlgL [K02397]
A2G06_01920: flagellar biosynthesis protein FlhB [K02401]
A2G06_14300: flagellin [K02406]
A2G06_14295: flagellar cap protein FliD [K02407]
A2G06_01835: flagellar M-ring protein FliF [K02409]
A2G06_01845: flagellar assembly protein FliH [K02411]
fliI (A2G06_01850): EscN/YscN/HrcN family type III secretion system ATPase [K02412; EC 7.4.2.8]
A2G06_01855: flagellar export protein FliJ [K02413]
A2G06_01885: flagellar basal body protein FliL [K02415]
A2G06_01895: flagellar motor switch protein FliN [K02417]
A2G06_01900: flagellar biosynthesis protein FliO [K02418]
A2G06_01905: flagellar biosynthetic protein FliP [K02419]
A2G06_01910: EscS/YscS/HrcS family type III secretion system export apparatus protein [K02420]
A2G06_01915: flagellar biosynthetic protein FliR [K02421]
A2G06_14290: flagellar export chaperone FliS [K02422]
